Organism: Eragrostis curvula
Source: MapMan bin assignment (PLAZA 5.0)

Genes assigned to this bin (2):
- EJB05_25288
- EJB05_41081

MapMan bin: Carbohydrate metabolism > nucleotide sugar biosynthesis > UDP-L-arabinose biosynthesis > salvage biosynthesis > L-arabinose kinase
Identifier: 3.13.7.2.1
Parent bin: Carbohydrate metabolism > nucleotide sugar biosynthesis > UDP-L-arabinose biosynthesis > salvage biosynthesis
